Threonine biosynthesis in Nanohaloarchaea archaeon SG9

Genome GCA_001761425.1 (Euryarchaeota); 1 of 3 orthologous groups present.

- SrkA, Homoserine kinase (COG2334; EC 2.7.1.39): AQV86_03620 (AOV94987.1, 322 aa)
Not found in this genome: ThrB (COG0083), ThrC (COG0498)
